Ergothioneine biosynthesis in Micromonospora chaiyaphumensis

Class: Amino-acid biosynthesis. Proteins placed by automatic annotation (unreviewed entries).

Member: glutamate--cysteine ligase (EC 6.3.2.2). Genes: egtA (GA0070214_101576, A0A1C4UD98)
  L-cysteine + L-glutamate + ATP = gamma-L-glutamyl-L-cysteine + ADP + phosphate + H(+) [RHEA:13285]
Member: L-histidine N(alpha)-methyltransferase (EC 2.1.1.44). Genes: egtD (GA0070214_101573, A0A1C4UD58)
  L-histidine + 3 S-adenosyl-L-methionine = hercynine + 3 S-adenosyl-L-homocysteine + 3 H(+) [RHEA:38471]
Member: gamma-glutamyl hercynylcysteine S-oxide synthase (EC 1.14.99.50). Genes: egtB (GA0070214_101575, A0A1C4UD42)
  gamma-L-glutamyl-L-cysteine + hercynine + O2 = gamma-L-glutamyl-hercynylcysteine S-oxide + H2O [RHEA:42672]
Member: gamma-glutamyl hercynylcysteine S-oxide hydrolase (EC 3.5.1.118). Genes: egtC (GA0070214_101574, A0A1C4UD43)
  gamma-L-glutamyl-hercynylcysteine S-oxide + H2O = S-(hercyn-2-yl)-L-cysteine S-oxide + L-glutamate [RHEA:42684]
